MapMan bin: DNA damage response > homologous recombination repair (HR) > ssDNA endonuclease (COM1/SAE2)
Species: Amborella trichopoda
Database: MapMan bin assignment (PLAZA 5.0)
Identifier: 14.3.7
Parent bin: DNA damage response > homologous recombination repair (HR)

Genes assigned to this bin (1):
- ATR0824G264
